ecYeastGEM_batch (ecModels, model): Fatty acid metabolism (part 2 of 2)
Organism: Saccharomyces cerevisiae S288C
195 reactions and 24 genes.

98. elongase II or III (3-oxotetracosanoyl-CoA) (No2) (r_2159No2)
   0.00010288 prot_P40319 [cytoplasm] + pmet_r_2159 [endoplasmic reticulum membrane] -> carbon dioxide [endoplasmic reticulum membrane] + coenzyme A [endoplasmic reticulum membrane] + 3-oxotetracosanoyl-CoA [endoplasmic reticulum membrane]
   Genes: ELO3 [YLR372W]

99. B-hydroxyacyl-CoA dehydratase (trans-docos-2-enoyl-CoA) (reversible) (No1) (r_2172_REVNo1)
   H2O [endoplasmic reticulum membrane] + trans-docos-2-enoyl-CoA [endoplasmic reticulum membrane] + 2.9551e-10 prot_P40857 [cytoplasm] -> 3-hydroxydocosanoyl-CoA [endoplasmic reticulum membrane]
   Genes: PHS1 [YJL097W]

100. elongase II or III (3-oxodocosanoyl-CoA) (No2) (r_2158No2)
   0.00010288 prot_P40319 [cytoplasm] + pmet_r_2158 [endoplasmic reticulum membrane] -> carbon dioxide [endoplasmic reticulum membrane] + coenzyme A [endoplasmic reticulum membrane] + 3-oxodocosanoyl-CoA [endoplasmic reticulum membrane]
   Genes: ELO3 [YLR372W]

101. B-hydroxyacyl-CoA dehydratase (trans-icos-2-enoyl-CoA) (reversible) (No1) (r_2171_REVNo1)
   H2O [endoplasmic reticulum membrane] + trans-icos-2-enoyl-CoA [endoplasmic reticulum membrane] + 2.9551e-10 prot_P40857 [cytoplasm] -> 3-hydroxyicosanoyl-CoA [endoplasmic reticulum membrane]
   Genes: PHS1 [YJL097W]

102. elongase II or III (3-oxoicosanoyl-CoA) (No2) (r_2157No2)
   pmet_r_2157 [endoplasmic reticulum membrane] + 0.00010288 prot_P40319 [cytoplasm] -> carbon dioxide [endoplasmic reticulum membrane] + coenzyme A [endoplasmic reticulum membrane] + 3-oxoicosanoyl-CoA [endoplasmic reticulum membrane]
   Genes: ELO3 [YLR372W]

103. stearoyl-CoA desaturase (n-C18:0CoA -> n-C18:1CoA), ER membrane (No1) (r_2183No1)
   H+ [endoplasmic reticulum membrane] + stearoyl-CoA [endoplasmic reticulum membrane] + oxygen [endoplasmic reticulum membrane] + NADH [endoplasmic reticulum membrane] + 0.00079365 prot_P21147 [cytoplasm] -> 2 H2O [endoplasmic reticulum membrane] + NAD [endoplasmic reticulum membrane] + oleoyl-CoA [endoplasmic reticulum membrane]
   Genes: OLE1 [YGL055W]

104. fatty-acid--CoA ligase (octadecenoate), ER membrane (reversible) (arm) (arm_r_2199_REV)
   oleoyl-CoA + AMP + diphosphate -> pmet_r_2199_REV  (endoplasmic reticulum membrane)
   Genes: FAA4 [YMR246W] or FAA1 [YOR317W]

105. fatty-acid--CoA ligase (octadecenoate), ER membrane (reversible) (No1) (r_2199_REVNo1)
   0.00079271 prot_P47912 [cytoplasm] + pmet_r_2199_REV [endoplasmic reticulum membrane] -> coenzyme A [endoplasmic reticulum membrane] + ATP [endoplasmic reticulum membrane] + oleate [endoplasmic reticulum membrane]
   Genes: FAA4 [YMR246W]

106. fatty-acid--CoA ligase (octadecenoate), ER membrane (arm) (arm_r_2199)
   coenzyme A + ATP + oleate -> pmet_r_2199  (endoplasmic reticulum membrane)
   Genes: FAA4 [YMR246W] or FAA1 [YOR317W]

107. fatty-acid--CoA ligase (octadecenoate), ER membrane (No1) (r_2199No1)
   0.0095785 prot_P47912 [cytoplasm] + pmet_r_2199 [endoplasmic reticulum membrane] -> oleoyl-CoA [endoplasmic reticulum membrane] + AMP [endoplasmic reticulum membrane] + diphosphate [endoplasmic reticulum membrane]
   Genes: FAA4 [YMR246W]

108. fatty-acid--CoA ligase (octadecenoate), ER membrane (No2) (r_2199No2)
   0.0095785 prot_P30624 [cytoplasm] + pmet_r_2199 [endoplasmic reticulum membrane] -> oleoyl-CoA [endoplasmic reticulum membrane] + AMP [endoplasmic reticulum membrane] + diphosphate [endoplasmic reticulum membrane]
   Genes: FAA1 [YOR317W]

109. fatty-acid--CoA ligase (octadecenoate), ER membrane (reversible) (No2) (r_2199_REVNo2)
   0.00079271 prot_P30624 [cytoplasm] + pmet_r_2199_REV [endoplasmic reticulum membrane] -> coenzyme A [endoplasmic reticulum membrane] + ATP [endoplasmic reticulum membrane] + oleate [endoplasmic reticulum membrane]
   Genes: FAA1 [YOR317W]

110. fatty-acid--CoA ligase (octadecanoate), ER membrane (reversible) (arm) (arm_r_2198_REV)
   stearoyl-CoA + AMP + diphosphate -> pmet_r_2198_REV  (endoplasmic reticulum membrane)
   Genes: FAA4 [YMR246W] or FAA1 [YOR317W]

111. fatty-acid--CoA ligase (octadecanoate), ER membrane (reversible) (No1) (r_2198_REVNo1)
   0.00079271 prot_P47912 [cytoplasm] + pmet_r_2198_REV [endoplasmic reticulum membrane] -> coenzyme A [endoplasmic reticulum membrane] + ATP [endoplasmic reticulum membrane] + stearate [endoplasmic reticulum membrane]
   Genes: FAA4 [YMR246W]

112. fatty-acid--CoA ligase (octadecanoate), ER membrane (arm) (arm_r_2198)
   coenzyme A + ATP + stearate -> pmet_r_2198  (endoplasmic reticulum membrane)
   Genes: FAA4 [YMR246W] or FAA1 [YOR317W]

113. fatty-acid--CoA ligase (octadecanoate), ER membrane (No1) (r_2198No1)
   0.0095785 prot_P47912 [cytoplasm] + pmet_r_2198 [endoplasmic reticulum membrane] -> stearoyl-CoA [endoplasmic reticulum membrane] + AMP [endoplasmic reticulum membrane] + diphosphate [endoplasmic reticulum membrane]
   Genes: FAA4 [YMR246W]

114. fatty-acid--CoA ligase (octadecanoate), ER membrane (No2) (r_2198No2)
   0.0095785 prot_P30624 [cytoplasm] + pmet_r_2198 [endoplasmic reticulum membrane] -> stearoyl-CoA [endoplasmic reticulum membrane] + AMP [endoplasmic reticulum membrane] + diphosphate [endoplasmic reticulum membrane]
   Genes: FAA1 [YOR317W]

115. fatty-acid--CoA ligase (octadecanoate), ER membrane (reversible) (No2) (r_2198_REVNo2)
   0.00079271 prot_P30624 [cytoplasm] + pmet_r_2198_REV [endoplasmic reticulum membrane] -> coenzyme A [endoplasmic reticulum membrane] + ATP [endoplasmic reticulum membrane] + stearate [endoplasmic reticulum membrane]
   Genes: FAA1 [YOR317W]

116. B-hydroxyacyl-CoA dehydratase (trans-octadec-2-enoyl-CoA) (reversible) (No1) (r_2170_REVNo1)
   H2O [endoplasmic reticulum membrane] + trans-octadec-2-enoyl-CoA [endoplasmic reticulum membrane] + 2.9551e-10 prot_P40857 [cytoplasm] -> 3-hydroxyoctadecanoyl-CoA [endoplasmic reticulum membrane]
   Genes: PHS1 [YJL097W]

117. palmitoyl-CoA desaturase (n-C16:0CoA -> n-C16:1CoA), ER membrane (No1) (r_2182No1)
   H+ [endoplasmic reticulum membrane] + palmitoyl-CoA [endoplasmic reticulum membrane] + oxygen [endoplasmic reticulum membrane] + NADH [endoplasmic reticulum membrane] + 0.00055556 prot_P21147 [cytoplasm] -> 2 H2O [endoplasmic reticulum membrane] + palmitoleoyl-CoA(4-) [endoplasmic reticulum membrane] + NAD [endoplasmic reticulum membrane]
   Genes: OLE1 [YGL055W]

118. fatty-acid--CoA ligase (hexadecenoate), ER membrane (reversible) (arm) (arm_r_2197_REV)
   palmitoleoyl-CoA(4-) + AMP + diphosphate -> pmet_r_2197_REV  (endoplasmic reticulum membrane)
   Genes: FAA4 [YMR246W] or FAA1 [YOR317W]

119. fatty-acid--CoA ligase (hexadecenoate), ER membrane (reversible) (No1) (r_2197_REVNo1)
   0.00079271 prot_P47912 [cytoplasm] + pmet_r_2197_REV [endoplasmic reticulum membrane] -> coenzyme A [endoplasmic reticulum membrane] + ATP [endoplasmic reticulum membrane] + palmitoleate [endoplasmic reticulum membrane]
   Genes: FAA4 [YMR246W]

120. fatty-acid--CoA ligase (hexadecenoate), ER membrane (arm) (arm_r_2197)
   coenzyme A + ATP + palmitoleate -> pmet_r_2197  (endoplasmic reticulum membrane)
   Genes: FAA4 [YMR246W] or FAA1 [YOR317W]

121. fatty-acid--CoA ligase (hexadecenoate), ER membrane (No1) (r_2197No1)
   0.0095785 prot_P47912 [cytoplasm] + pmet_r_2197 [endoplasmic reticulum membrane] -> palmitoleoyl-CoA(4-) [endoplasmic reticulum membrane] + AMP [endoplasmic reticulum membrane] + diphosphate [endoplasmic reticulum membrane]
   Genes: FAA4 [YMR246W]

122. fatty-acid--CoA ligase (hexadecenoate), ER membrane (No2) (r_2197No2)
   0.0095785 prot_P30624 [cytoplasm] + pmet_r_2197 [endoplasmic reticulum membrane] -> palmitoleoyl-CoA(4-) [endoplasmic reticulum membrane] + AMP [endoplasmic reticulum membrane] + diphosphate [endoplasmic reticulum membrane]
   Genes: FAA1 [YOR317W]

123. fatty-acid--CoA ligase (hexadecenoate), ER membrane (reversible) (No2) (r_2197_REVNo2)
   0.00079271 prot_P30624 [cytoplasm] + pmet_r_2197_REV [endoplasmic reticulum membrane] -> coenzyme A [endoplasmic reticulum membrane] + ATP [endoplasmic reticulum membrane] + palmitoleate [endoplasmic reticulum membrane]
   Genes: FAA1 [YOR317W]

124. fatty-acid--CoA ligase (hexadecanoate), ER membrane (reversible) (arm) (arm_r_2196_REV)
   palmitoyl-CoA + AMP + diphosphate -> pmet_r_2196_REV  (endoplasmic reticulum membrane)
   Genes: FAA4 [YMR246W] or FAA1 [YOR317W]

125. fatty-acid--CoA ligase (hexadecanoate), ER membrane (reversible) (No1) (r_2196_REVNo1)
   0.00079271 prot_P47912 [cytoplasm] + pmet_r_2196_REV [endoplasmic reticulum membrane] -> coenzyme A [endoplasmic reticulum membrane] + ATP [endoplasmic reticulum membrane] + palmitate [endoplasmic reticulum membrane]
   Genes: FAA4 [YMR246W]

126. fatty-acid--CoA ligase (hexadecanoate), ER membrane (arm) (arm_r_2196)
   coenzyme A + ATP + palmitate -> pmet_r_2196  (endoplasmic reticulum membrane)
   Genes: FAA4 [YMR246W] or FAA1 [YOR317W]

127. fatty-acid--CoA ligase (hexadecanoate), ER membrane (No1) (r_2196No1)
   0.0095785 prot_P47912 [cytoplasm] + pmet_r_2196 [endoplasmic reticulum membrane] -> palmitoyl-CoA [endoplasmic reticulum membrane] + AMP [endoplasmic reticulum membrane] + diphosphate [endoplasmic reticulum membrane]
   Genes: FAA4 [YMR246W]

128. fatty-acid--CoA ligase (hexadecanoate), ER membrane (No2) (r_2196No2)
   0.0095785 prot_P30624 [cytoplasm] + pmet_r_2196 [endoplasmic reticulum membrane] -> palmitoyl-CoA [endoplasmic reticulum membrane] + AMP [endoplasmic reticulum membrane] + diphosphate [endoplasmic reticulum membrane]
   Genes: FAA1 [YOR317W]

129. fatty-acid--CoA ligase (hexadecanoate), ER membrane (reversible) (No2) (r_2196_REVNo2)
   0.00079271 prot_P30624 [cytoplasm] + pmet_r_2196_REV [endoplasmic reticulum membrane] -> coenzyme A [endoplasmic reticulum membrane] + ATP [endoplasmic reticulum membrane] + palmitate [endoplasmic reticulum membrane]
   Genes: FAA1 [YOR317W]

130. B-hydroxyacyl-CoA dehydratase (trans-hexadec-2-enoyl-CoA) (reversible) (No1) (r_2169_REVNo1)
   H2O [endoplasmic reticulum membrane] + trans-hexadec-2-enoyl-CoA [endoplasmic reticulum membrane] + 2.9551e-10 prot_P40857 [cytoplasm] -> (S)-3-hydroxypalmitoyl-CoA [endoplasmic reticulum membrane]
   Genes: PHS1 [YJL097W]

131. fatty-acid--CoA ligase (tetradecanoate), ER membrane (reversible) (arm) (arm_r_2195_REV)
   myristoyl-CoA + AMP + diphosphate -> pmet_r_2195_REV  (endoplasmic reticulum membrane)
   Genes: FAA4 [YMR246W] or FAA1 [YOR317W]

132. fatty-acid--CoA ligase (tetradecanoate), ER membrane (reversible) (No1) (r_2195_REVNo1)
   0.00079271 prot_P47912 [cytoplasm] + pmet_r_2195_REV [endoplasmic reticulum membrane] -> coenzyme A [endoplasmic reticulum membrane] + ATP [endoplasmic reticulum membrane] + myristate [endoplasmic reticulum membrane]
   Genes: FAA4 [YMR246W]

133. fatty-acid--CoA ligase (tetradecanoate), ER membrane (arm) (arm_r_2195)
   coenzyme A + ATP + myristate -> pmet_r_2195  (endoplasmic reticulum membrane)
   Genes: FAA4 [YMR246W] or FAA1 [YOR317W]

134. fatty-acid--CoA ligase (tetradecanoate), ER membrane (No1) (r_2195No1)
   pmet_r_2195 [endoplasmic reticulum membrane] + 0.0095785 prot_P47912 [cytoplasm] -> myristoyl-CoA [endoplasmic reticulum membrane] + AMP [endoplasmic reticulum membrane] + diphosphate [endoplasmic reticulum membrane]
   Genes: FAA4 [YMR246W]

135. fatty-acid--CoA ligase (tetradecanoate), ER membrane (No2) (r_2195No2)
   0.0095785 prot_P30624 [cytoplasm] + pmet_r_2195 [endoplasmic reticulum membrane] -> myristoyl-CoA [endoplasmic reticulum membrane] + AMP [endoplasmic reticulum membrane] + diphosphate [endoplasmic reticulum membrane]
   Genes: FAA1 [YOR317W]

136. fatty-acid--CoA ligase (tetradecanoate), ER membrane (reversible) (No2) (r_2195_REVNo2)
   0.00079271 prot_P30624 [cytoplasm] + pmet_r_2195_REV [endoplasmic reticulum membrane] -> coenzyme A [endoplasmic reticulum membrane] + ATP [endoplasmic reticulum membrane] + myristate [endoplasmic reticulum membrane]
   Genes: FAA1 [YOR317W]

137. B-hydroxyacyl-CoA dehydratase (trans-tetradec-2-enoyl-CoA) (reversible) (No1) (r_2168_REVNo1)
   H2O [endoplasmic reticulum membrane] + trans-tetradec-2-enoyl-CoA [endoplasmic reticulum membrane] + 2.9551e-10 prot_P40857 [cytoplasm] -> (S)-3-hydroxytetradecanoyl-CoA [endoplasmic reticulum membrane]
   Genes: PHS1 [YJL097W]

138. fatty-acid--CoA ligase (dodecanoate), ER membrane (No1) (r_2194No1)
   coenzyme A [endoplasmic reticulum membrane] + ATP [endoplasmic reticulum membrane] + laurate [endoplasmic reticulum membrane] + 0.0095785 prot_P30624 [cytoplasm] -> lauroyl-CoA [endoplasmic reticulum membrane] + AMP [endoplasmic reticulum membrane] + diphosphate [endoplasmic reticulum membrane]
   Genes: FAA1 [YOR317W]

139. fatty-acid--CoA ligase (dodecanoate), ER membrane (reversible) (No1) (r_2194_REVNo1)
   lauroyl-CoA [endoplasmic reticulum membrane] + AMP [endoplasmic reticulum membrane] + diphosphate [endoplasmic reticulum membrane] + 0.00079271 prot_P30624 [cytoplasm] -> coenzyme A [endoplasmic reticulum membrane] + ATP [endoplasmic reticulum membrane] + laurate [endoplasmic reticulum membrane]
   Genes: FAA1 [YOR317W]

140. fatty-acid--CoA ligase (dodecanoate), lipid particle (No1) (r_2200No1)
   coenzyme A [lipid particle] + ATP [lipid particle] + laurate [lipid particle] + 0.0095785 prot_P30624 [cytoplasm] -> diphosphate [lipid particle] + AMP [lipid particle] + lauroyl-CoA [lipid particle]
   Genes: FAA1 [YOR317W]

141. fatty-acid--CoA ligase (dodecanoate), lipid particle (reversible) (No1) (r_2200_REVNo1)
   diphosphate [lipid particle] + AMP [lipid particle] + lauroyl-CoA [lipid particle] + 0.00079271 prot_P30624 [cytoplasm] -> coenzyme A [lipid particle] + ATP [lipid particle] + laurate [lipid particle]
   Genes: FAA1 [YOR317W]

142. fatty-acid--CoA ligase (tetradecanoate), lipid particle (arm) (arm_r_2201)
   coenzyme A + ATP + myristate -> pmet_r_2201  (lipid particle)
   Genes: FAA4 [YMR246W] or FAA1 [YOR317W]

143. fatty-acid--CoA ligase (tetradecanoate), lipid particle (No1) (r_2201No1)
   0.0095785 prot_P47912 [cytoplasm] + pmet_r_2201 [lipid particle] -> diphosphate [lipid particle] + AMP [lipid particle] + myristoyl-CoA [lipid particle]
   Genes: FAA4 [YMR246W]

144. fatty-acid--CoA ligase (tetradecanoate), lipid particle (reversible) (arm) (arm_r_2201_REV)
   diphosphate + AMP + myristoyl-CoA -> pmet_r_2201_REV  (lipid particle)
   Genes: FAA4 [YMR246W] or FAA1 [YOR317W]

145. fatty-acid--CoA ligase (tetradecanoate), lipid particle (reversible) (No1) (r_2201_REVNo1)
   0.00079271 prot_P47912 [cytoplasm] + pmet_r_2201_REV [lipid particle] -> coenzyme A [lipid particle] + ATP [lipid particle] + myristate [lipid particle]
   Genes: FAA4 [YMR246W]

146. fatty-acid--CoA ligase (tetradecanoate), lipid particle (reversible) (No2) (r_2201_REVNo2)
   0.00079271 prot_P30624 [cytoplasm] + pmet_r_2201_REV [lipid particle] -> coenzyme A [lipid particle] + ATP [lipid particle] + myristate [lipid particle]
   Genes: FAA1 [YOR317W]

147. fatty-acid--CoA ligase (tetradecanoate), lipid particle (No2) (r_2201No2)
   0.0095785 prot_P30624 [cytoplasm] + pmet_r_2201 [lipid particle] -> diphosphate [lipid particle] + AMP [lipid particle] + myristoyl-CoA [lipid particle]
   Genes: FAA1 [YOR317W]

148. fatty-acid--CoA ligase (hexadecanoate), lipid particle (arm) (arm_r_2202)
   coenzyme A + ATP + palmitate -> pmet_r_2202  (lipid particle)
   Genes: FAA4 [YMR246W] or FAA1 [YOR317W]

149. fatty-acid--CoA ligase (hexadecanoate), lipid particle (No1) (r_2202No1)
   0.0095785 prot_P47912 [cytoplasm] + pmet_r_2202 [lipid particle] -> diphosphate [lipid particle] + AMP [lipid particle] + palmitoyl-CoA [lipid particle]
   Genes: FAA4 [YMR246W]

150. fatty-acid--CoA ligase (hexadecanoate), lipid particle (reversible) (arm) (arm_r_2202_REV)
   diphosphate + AMP + palmitoyl-CoA -> pmet_r_2202_REV  (lipid particle)
   Genes: FAA4 [YMR246W] or FAA1 [YOR317W]

151. fatty-acid--CoA ligase (hexadecanoate), lipid particle (reversible) (No1) (r_2202_REVNo1)
   0.00079271 prot_P47912 [cytoplasm] + pmet_r_2202_REV [lipid particle] -> coenzyme A [lipid particle] + ATP [lipid particle] + palmitate [lipid particle]
   Genes: FAA4 [YMR246W]

152. fatty-acid--CoA ligase (hexadecanoate), lipid particle (reversible) (No2) (r_2202_REVNo2)
   0.00079271 prot_P30624 [cytoplasm] + pmet_r_2202_REV [lipid particle] -> coenzyme A [lipid particle] + ATP [lipid particle] + palmitate [lipid particle]
   Genes: FAA1 [YOR317W]

153. fatty-acid--CoA ligase (hexadecanoate), lipid particle (No2) (r_2202No2)
   0.0095785 prot_P30624 [cytoplasm] + pmet_r_2202 [lipid particle] -> diphosphate [lipid particle] + AMP [lipid particle] + palmitoyl-CoA [lipid particle]
   Genes: FAA1 [YOR317W]

154. fatty-acid--CoA ligase (hexadecenoate), lipid particle (arm) (arm_r_2203)
   coenzyme A + ATP + palmitoleate -> pmet_r_2203  (lipid particle)
   Genes: FAA4 [YMR246W] or FAA1 [YOR317W]

155. fatty-acid--CoA ligase (hexadecenoate), lipid particle (No1) (r_2203No1)
   0.0095785 prot_P47912 [cytoplasm] + pmet_r_2203 [lipid particle] -> diphosphate [lipid particle] + AMP [lipid particle] + palmitoleoyl-CoA(4-) [lipid particle]
   Genes: FAA4 [YMR246W]

156. fatty-acid--CoA ligase (hexadecenoate), lipid particle (reversible) (arm) (arm_r_2203_REV)
   diphosphate + AMP + palmitoleoyl-CoA(4-) -> pmet_r_2203_REV  (lipid particle)
   Genes: FAA4 [YMR246W] or FAA1 [YOR317W]

157. fatty-acid--CoA ligase (hexadecenoate), lipid particle (reversible) (No1) (r_2203_REVNo1)
   0.00079271 prot_P47912 [cytoplasm] + pmet_r_2203_REV [lipid particle] -> coenzyme A [lipid particle] + ATP [lipid particle] + palmitoleate [lipid particle]
   Genes: FAA4 [YMR246W]

158. fatty-acid--CoA ligase (hexadecenoate), lipid particle (reversible) (No2) (r_2203_REVNo2)
   0.00079271 prot_P30624 [cytoplasm] + pmet_r_2203_REV [lipid particle] -> coenzyme A [lipid particle] + ATP [lipid particle] + palmitoleate [lipid particle]
   Genes: FAA1 [YOR317W]

159. fatty-acid--CoA ligase (hexadecenoate), lipid particle (No2) (r_2203No2)
   0.0095785 prot_P30624 [cytoplasm] + pmet_r_2203 [lipid particle] -> diphosphate [lipid particle] + AMP [lipid particle] + palmitoleoyl-CoA(4-) [lipid particle]
   Genes: FAA1 [YOR317W]

160. fatty-acid--CoA ligase (octadecanoate), lipid particle (arm) (arm_r_2204)
   coenzyme A + ATP + stearate -> pmet_r_2204  (lipid particle)
   Genes: FAA4 [YMR246W] or FAA1 [YOR317W]

161. fatty-acid--CoA ligase (octadecanoate), lipid particle (No1) (r_2204No1)
   0.0095785 prot_P47912 [cytoplasm] + pmet_r_2204 [lipid particle] -> diphosphate [lipid particle] + AMP [lipid particle] + stearoyl-CoA [lipid particle]
   Genes: FAA4 [YMR246W]

162. fatty-acid--CoA ligase (octadecanoate), lipid particle (reversible) (arm) (arm_r_2204_REV)
   diphosphate + AMP + stearoyl-CoA -> pmet_r_2204_REV  (lipid particle)
   Genes: FAA4 [YMR246W] or FAA1 [YOR317W]

163. fatty-acid--CoA ligase (octadecanoate), lipid particle (reversible) (No1) (r_2204_REVNo1)
   0.00079271 prot_P47912 [cytoplasm] + pmet_r_2204_REV [lipid particle] -> coenzyme A [lipid particle] + ATP [lipid particle] + stearate [lipid particle]
   Genes: FAA4 [YMR246W]

164. fatty-acid--CoA ligase (octadecanoate), lipid particle (reversible) (No2) (r_2204_REVNo2)
   0.00079271 prot_P30624 [cytoplasm] + pmet_r_2204_REV [lipid particle] -> coenzyme A [lipid particle] + ATP [lipid particle] + stearate [lipid particle]
   Genes: FAA1 [YOR317W]

165. fatty-acid--CoA ligase (octadecanoate), lipid particle (No2) (r_2204No2)
   0.0095785 prot_P30624 [cytoplasm] + pmet_r_2204 [lipid particle] -> diphosphate [lipid particle] + AMP [lipid particle] + stearoyl-CoA [lipid particle]
   Genes: FAA1 [YOR317W]

166. fatty-acid--CoA ligase (octadecenoate), lipid particle (arm) (arm_r_2205)
   coenzyme A + ATP + oleate -> pmet_r_2205  (lipid particle)
   Genes: FAA4 [YMR246W] or FAA1 [YOR317W]

167. fatty-acid--CoA ligase (octadecenoate), lipid particle (No1) (r_2205No1)
   0.0095785 prot_P47912 [cytoplasm] + pmet_r_2205 [lipid particle] -> diphosphate [lipid particle] + AMP [lipid particle] + oleoyl-CoA [lipid particle]
   Genes: FAA4 [YMR246W]

168. fatty-acid--CoA ligase (octadecenoate), lipid particle (reversible) (arm) (arm_r_2205_REV)
   diphosphate + AMP + oleoyl-CoA -> pmet_r_2205_REV  (lipid particle)
   Genes: FAA4 [YMR246W] or FAA1 [YOR317W]

169. fatty-acid--CoA ligase (octadecenoate), lipid particle (reversible) (No1) (r_2205_REVNo1)
   0.00079271 prot_P47912 [cytoplasm] + pmet_r_2205_REV [lipid particle] -> coenzyme A [lipid particle] + ATP [lipid particle] + oleate [lipid particle]
   Genes: FAA4 [YMR246W]

170. fatty-acid--CoA ligase (octadecenoate), lipid particle (reversible) (No2) (r_2205_REVNo2)
   0.00079271 prot_P30624 [cytoplasm] + pmet_r_2205_REV [lipid particle] -> coenzyme A [lipid particle] + ATP [lipid particle] + oleate [lipid particle]
   Genes: FAA1 [YOR317W]

171. fatty-acid--CoA ligase (octadecenoate), lipid particle (No2) (r_2205No2)
   0.0095785 prot_P30624 [cytoplasm] + pmet_r_2205 [lipid particle] -> diphosphate [lipid particle] + AMP [lipid particle] + oleoyl-CoA [lipid particle]
   Genes: FAA1 [YOR317W]

172. fatty-acid--CoA ligase (hexadecenoate), peroxisome (No1) (r_2206No1)
   ATP [peroxisome] + coenzyme A [peroxisome] + palmitoleate [peroxisome] + 0.0095785 prot_P39518 [cytoplasm] -> AMP [peroxisome] + diphosphate [peroxisome] + palmitoleoyl-CoA(4-) [peroxisome]
   Genes: FAA2 [YER015W]

173. acyl-CoA oxidase (palmitoleoyl-CoA) (No1) (r_2242No1)
   4 H+ [peroxisome] + oxygen [peroxisome] + palmitoleoyl-CoA(4-) [peroxisome] + 3.2337e-05 prot_P13711 [cytoplasm] -> hydrogen peroxide [peroxisome] + trans-2,cis-9-hexadecadienoyl-CoA [peroxisome]
   Genes: POX1 [YGL205W]

174. fatty-acid--CoA ligase (hexadecenoate), peroxisome (reversible) (No1) (r_2206_REVNo1)
   AMP [peroxisome] + diphosphate [peroxisome] + palmitoleoyl-CoA(4-) [peroxisome] + 0.00079271 prot_P39518 [cytoplasm] -> ATP [peroxisome] + coenzyme A [peroxisome] + palmitoleate [peroxisome]
   Genes: FAA2 [YER015W]

175. fatty-acid--CoA ligase (octadecenoate), peroxisome (No1) (r_2208No1)
   ATP [peroxisome] + coenzyme A [peroxisome] + oleate [peroxisome] + 0.0095785 prot_P39518 [cytoplasm] -> AMP [peroxisome] + diphosphate [peroxisome] + oleoyl-CoA [peroxisome]
   Genes: FAA2 [YER015W]

176. acyl-CoA oxidase (oleoyl-CoA) (No1) (r_2245No1)
   oleoyl-CoA [peroxisome] + oxygen [peroxisome] + 3.2337e-05 prot_P13711 [cytoplasm] -> hydrogen peroxide [peroxisome] + trans-2,cis-9-octadecadienoyl-CoA [peroxisome]
   Genes: POX1 [YGL205W]

177. fatty-acid--CoA ligase (octadecenoate), peroxisome (reversible) (No1) (r_2208_REVNo1)
   AMP [peroxisome] + diphosphate [peroxisome] + oleoyl-CoA [peroxisome] + 0.00079271 prot_P39518 [cytoplasm] -> ATP [peroxisome] + coenzyme A [peroxisome] + oleate [peroxisome]
   Genes: FAA2 [YER015W]

178. fatty-acid--CoA ligase (arachidate), cell envelope (No1) (r_2209No1)
   ATP [cell envelope] + coenzyme A [cell envelope] + arachidate [cell envelope] + 0.0095785 prot_P39002 [cytoplasm] -> AMP [cell envelope] + diphosphate [cell envelope] + icosanoyl-CoA [cell envelope]
   Genes: FAA3 [YIL009W]

179. fatty-acid--CoA ligase (arachidate), cell envelope (reversible) (No1) (r_2209_REVNo1)
   AMP [cell envelope] + diphosphate [cell envelope] + icosanoyl-CoA [cell envelope] + 0.00079271 prot_P39002 [cytoplasm] -> ATP [cell envelope] + coenzyme A [cell envelope] + arachidate [cell envelope]
   Genes: FAA3 [YIL009W]

180. fatty-acid--CoA ligase (behenate), cell envelope (No1) (r_2210No1)
   ATP [cell envelope] + coenzyme A [cell envelope] + behenate [cell envelope] + 0.0095785 prot_P39002 [cytoplasm] -> AMP [cell envelope] + diphosphate [cell envelope] + docosanoyl-CoA [cell envelope]
   Genes: FAA3 [YIL009W]

181. fatty-acid--CoA ligase (behenate), cell envelope (reversible) (No1) (r_2210_REVNo1)
   AMP [cell envelope] + diphosphate [cell envelope] + docosanoyl-CoA [cell envelope] + 0.00079271 prot_P39002 [cytoplasm] -> ATP [cell envelope] + coenzyme A [cell envelope] + behenate [cell envelope]
   Genes: FAA3 [YIL009W]

182. fatty-acid--CoA ligase (lignoceric acid), cell envelope (No1) (r_2211No1)
   ATP [cell envelope] + coenzyme A [cell envelope] + lignoceric acid [cell envelope] + 0.0095785 prot_P39002 [cytoplasm] -> AMP [cell envelope] + diphosphate [cell envelope] + tetracosanoyl-CoA [cell envelope]
   Genes: FAA3 [YIL009W]

183. fatty-acid--CoA ligase (lignoceric acid), cell envelope (reversible) (No1) (r_2211_REVNo1)
   AMP [cell envelope] + diphosphate [cell envelope] + tetracosanoyl-CoA [cell envelope] + 0.00079271 prot_P39002 [cytoplasm] -> ATP [cell envelope] + coenzyme A [cell envelope] + lignoceric acid [cell envelope]
   Genes: FAA3 [YIL009W]

184. fatty-acid--CoA ligase (cerotic acid), cell envelope (No1) (r_2212No1)
   ATP [cell envelope] + coenzyme A [cell envelope] + cerotic acid [cell envelope] + 0.0095785 prot_P39002 [cytoplasm] -> AMP [cell envelope] + diphosphate [cell envelope] + hexacosanoyl-CoA [cell envelope]
   Genes: FAA3 [YIL009W]

185. fatty-acid--CoA ligase (cerotic acid), cell envelope (reversible) (No1) (r_2212_REVNo1)
   AMP [cell envelope] + diphosphate [cell envelope] + hexacosanoyl-CoA [cell envelope] + 0.00079271 prot_P39002 [cytoplasm] -> ATP [cell envelope] + coenzyme A [cell envelope] + cerotic acid [cell envelope]
   Genes: FAA3 [YIL009W]

186. short-chain-fatty-acid-CoA ligase (propionate) (arm) (arm_r_4679)
   ATP + coenzyme A + propionate -> pmet_r_4679  (peroxisome)
   Genes: FAA1 [YOR317W] or FAA2 [YER015W] or FAA3 [YIL009W] or FAA4 [YMR246W]

187. short-chain-fatty-acid-CoA ligase (propionate) (No1) (r_4679No1)
   0.0095785 prot_P30624 [cytoplasm] + pmet_r_4679 [peroxisome] -> AMP [peroxisome] + diphosphate [peroxisome] + propionyl-CoA [peroxisome]
   Genes: FAA1 [YOR317W]

188. short-chain-fatty-acid-CoA ligase (propionate) (reversible) (arm) (arm_r_4679_REV)
   AMP + diphosphate + propionyl-CoA -> pmet_r_4679_REV  (peroxisome)
   Genes: FAA1 [YOR317W] or FAA2 [YER015W] or FAA3 [YIL009W] or FAA4 [YMR246W]

189. short-chain-fatty-acid-CoA ligase (propionate) (reversible) (No1) (r_4679_REVNo1)
   0.00079271 prot_P30624 [cytoplasm] + pmet_r_4679_REV [peroxisome] -> ATP [peroxisome] + coenzyme A [peroxisome] + propionate [peroxisome]
   Genes: FAA1 [YOR317W]

190. short-chain-fatty-acid-CoA ligase (propionate) (reversible) (No2) (r_4679_REVNo2)
   0.00079271 prot_P39518 [cytoplasm] + pmet_r_4679_REV [peroxisome] -> ATP [peroxisome] + coenzyme A [peroxisome] + propionate [peroxisome]
   Genes: FAA2 [YER015W]

191. short-chain-fatty-acid-CoA ligase (propionate) (reversible) (No3) (r_4679_REVNo3)
   0.00079271 prot_P39002 [cytoplasm] + pmet_r_4679_REV [peroxisome] -> ATP [peroxisome] + coenzyme A [peroxisome] + propionate [peroxisome]
   Genes: FAA3 [YIL009W]

192. short-chain-fatty-acid-CoA ligase (propionate) (reversible) (No4) (r_4679_REVNo4)
   0.00079271 prot_P47912 [cytoplasm] + pmet_r_4679_REV [peroxisome] -> ATP [peroxisome] + coenzyme A [peroxisome] + propionate [peroxisome]
   Genes: FAA4 [YMR246W]

193. short-chain-fatty-acid-CoA ligase (propionate) (No2) (r_4679No2)
   0.0095785 prot_P39518 [cytoplasm] + pmet_r_4679 [peroxisome] -> AMP [peroxisome] + diphosphate [peroxisome] + propionyl-CoA [peroxisome]
   Genes: FAA2 [YER015W]

194. short-chain-fatty-acid-CoA ligase (propionate) (No3) (r_4679No3)
   0.0095785 prot_P39002 [cytoplasm] + pmet_r_4679 [peroxisome] -> AMP [peroxisome] + diphosphate [peroxisome] + propionyl-CoA [peroxisome]
   Genes: FAA3 [YIL009W]

195. short-chain-fatty-acid-CoA ligase (propionate) (No4) (r_4679No4)
   0.0095785 prot_P47912 [cytoplasm] + pmet_r_4679 [peroxisome] -> AMP [peroxisome] + diphosphate [peroxisome] + propionyl-CoA [peroxisome]
   Genes: FAA4 [YMR246W]